# Photosynthesis > photophosphorylation > chlororespiration > NADH dehydrogenase-like (NDH) complex > subcomplex A > component NdhO

Organism: Spirodela polyrhiza
Source: MapMan bin assignment (PLAZA 5.0)

Genes assigned to this bin (1):
- Spipo9G0045700

Identifier: 1.1.8.1.2.8
Parent bin: Photosynthesis > photophosphorylation > chlororespiration > NADH dehydrogenase-like (NDH) complex > subcomplex A
